# Phytohormone action > signalling peptides > NCRP (non-cysteine-rich-peptide) category > CIF-peptide activity

Organism: Oryza brachyantha
Source: MapMan bin assignment (PLAZA 5.0)

Phytohormone action > signalling peptides > NCRP (non-cysteine-rich-peptide) category > CIF-peptide activity > TWS-precursor polypeptide (TWS1) (1):
- OB03G17950

Phytohormone action > signalling peptides > NCRP (non-cysteine-rich-peptide) category > CIF-peptide activity > CIF-precursor polypeptide (3):
LOC102718592 LOC121053557 OB01G20270

Phytohormone action > signalling peptides > NCRP (non-cysteine-rich-peptide) category > CIF-peptide activity > CIF/TWS1-peptide receptor (GSO) (2):
OB05G14560 OB07G21110

Identifier: 11.10.1.4
Parent bin: Phytohormone action > signalling peptides > NCRP (non-cysteine-rich-peptide) category
Child terms with annotated genes: Phytohormone action > signalling peptides > NCRP (non-cysteine-rich-peptide) category > CIF-peptide activity > TWS-precursor polypeptide (TWS1) (1); Phytohormone action > signalling peptides > NCRP (non-cysteine-rich-peptide) category > CIF-peptide activity > CIF-precursor polypeptide (3); Phytohormone action > signalling peptides > NCRP (non-cysteine-rich-peptide) category > CIF-peptide activity > CIF/TWS1-peptide receptor (GSO) (2)
